ecModel (Yeast-Species-GEMs, ec_Lachancea_thermotolerans_GEM): Reactions with no subsystem (part 16 of 20)
Organism: Lachancea thermotolerans
3504 reactions and 642 genes.

2703. deamino-NAD+ diffusion (r_1726)
   deamido-NAD(+) [cytoplasm] → deamido-NAD(+) [nucleus]

2704. deamino-NAD+ diffusion (reversible) (r_1726_REV)
   deamido-NAD(+) [nucleus] → deamido-NAD(+) [cytoplasm]

2705. dihydrofolate transport (r_1743)
   dihydrofolic acid [cytoplasm] → dihydrofolic acid [mitochondrion]

2706. dihydrofolate transport (reversible) (r_1743_REV)
   dihydrofolic acid [mitochondrion] → dihydrofolic acid [cytoplasm]

2707. dihydropteroate transport (r_1745)
   7,8-dihydropteroate [cytoplasm] → 7,8-dihydropteroate [mitochondrion]

2708. dihydropteroate transport (reversible) (r_1745_REV)
   7,8-dihydropteroate [mitochondrion] → 7,8-dihydropteroate [cytoplasm]

2709. dihydroxyacetone phosphate transport (r_1746)
   dihydroxyacetone phosphate [mitochondrion] → dihydroxyacetone phosphate [cytoplasm]

2710. methylglyoxal synthase (r_1936)
   dihydroxyacetone phosphate → methylglyoxal + phosphate  (cytoplasm)

2711. dihydroxyacetone phosphate transport, cytoplasm-ER membrane (r_3535)
   dihydroxyacetone phosphate [cytoplasm] → dihydroxyacetone phosphate [endoplasmic reticulum membrane]

2712. dihydroxyacetone phosphate transport, cytoplasm-ER membrane (reversible) (r_3535_REV)
   dihydroxyacetone phosphate [endoplasmic reticulum membrane] → dihydroxyacetone phosphate [cytoplasm]

2713. dihydroxyacetone phosphate transport, cytoplasm-lipid particle (r_3582)
   dihydroxyacetone phosphate [cytoplasm] → dihydroxyacetone phosphate [lipid particle]

2714. dihydroxyacetone phosphate transport, cytoplasm-lipid particle (reversible) (r_3582_REV)
   dihydroxyacetone phosphate [lipid particle] → dihydroxyacetone phosphate [cytoplasm]

2715. dihydroxyacetone phosphate transport (reversible) (r_1746_REV)
   dihydroxyacetone phosphate [cytoplasm] → dihydroxyacetone phosphate [mitochondrion]

2716. dTTP uniport (r_1750)
   dTTP [extracellular] → dTTP [cytoplasm]

2717. dTTP uniport (reversible) (r_1750_REV)
   dTTP [cytoplasm] → dTTP [extracellular]

2718. dUDP diffusion (r_1751)
   dUDP [cytoplasm] → dUDP [nucleus]

2719. dUDP diffusion (reversible) (r_1751_REV)
   dUDP [nucleus] → dUDP [cytoplasm]

2720. farnesyl diphosphate transport (r_1766)
   farnesyl diphosphate [cytoplasm] → farnesyl diphosphate [mitochondrion]

2721. farnesyl diphosphate transport (reversible) (r_1766_REV)
   farnesyl diphosphate [mitochondrion] → farnesyl diphosphate [cytoplasm]

2722. farnesyl diphosphate transport (r_4604)
   farnesyl diphosphate [cytoplasm] → farnesyl diphosphate [lipid particle]
   Note: NOTES: added after Gapfilling (PR #185); MNXR99646

2723. farnesyl diphosphate transport (reversible) (r_4604_REV)
   farnesyl diphosphate [lipid particle] → farnesyl diphosphate [cytoplasm]
   Note: NOTES: added after Gapfilling (PR #185); MNXR99646

2724. fatty acid transport (r_1770)
   decanoate [cytoplasm] → decanoate [peroxisome]

2725. fatty acid transport (reversible) (r_1770_REV)
   decanoate [peroxisome] → decanoate [cytoplasm]

2726. decanoate (n-C10:0) transport (reversible) (r_2185_REV)
   decanoate [cytoplasm] → decanoate [extracellular]

2727. decanoate (n-C10:0) transport (r_2185)
   decanoate [extracellular] → decanoate [cytoplasm]

2728. fatty acid transport (r_1771)
   laurate [cytoplasm] → laurate [peroxisome]
   Genes: C5DFI0_LACTC and C5DEZ0_LACTC

2729. fatty acid transport (reversible) (r_1771_REV)
   laurate [peroxisome] → laurate [cytoplasm]
   Genes: C5DFI0_LACTC and C5DEZ0_LACTC

2730. laurate transport, cytoplasm-ER membrane (r_3508)
   laurate [cytoplasm] → laurate [endoplasmic reticulum membrane]

2731. laurate transport, ER membrane-lipid particle (r_3681)
   laurate [endoplasmic reticulum membrane] → laurate [lipid particle]

2732. laurate transport, ER membrane-lipid particle (reversible) (r_3681_REV)
   laurate [lipid particle] → laurate [endoplasmic reticulum membrane]

2733. laurate transport, cytoplasm-ER membrane (reversible) (r_3508_REV)
   laurate [endoplasmic reticulum membrane] → laurate [cytoplasm]

2734. laurate (n-C12:0) transport (reversible) (r_2186_REV)
   laurate [cytoplasm] → laurate [extracellular]

2735. laurate (n-C12:0) transport (r_2186)
   laurate [extracellular] → laurate [cytoplasm]

2736. fatty acid transport (r_1772)
   myristate [cytoplasm] → myristate [peroxisome]
   Genes: C5DFI0_LACTC and C5DEZ0_LACTC

2737. fatty acid transport (reversible) (r_1772_REV)
   myristate [peroxisome] → myristate [cytoplasm]
   Genes: C5DFI0_LACTC and C5DEZ0_LACTC

2738. myristate transport, cytoplasm-ER membrane (r_3509)
   myristate [cytoplasm] → myristate [endoplasmic reticulum membrane]

2739. myristate transport, ER membrane-lipid particle (r_3682)
   myristate [endoplasmic reticulum membrane] → myristate [lipid particle]

2740. myristate transport, ER membrane-lipid particle (reversible) (r_3682_REV)
   myristate [lipid particle] → myristate [endoplasmic reticulum membrane]

2741. myristate transport, cytoplasm-ER membrane (reversible) (r_3509_REV)
   myristate [endoplasmic reticulum membrane] → myristate [cytoplasm]

2742. myristate (n-C14:0) transport (reversible) (r_1777_REV)
   myristate [cytoplasm] → myristate [extracellular]

2743. myristate (n-C14:0) transport (r_1777)
   myristate [extracellular] → myristate [cytoplasm]

2744. fatty acid transport (r_1774)
   palmitate [cytoplasm] → palmitate [peroxisome]
   Genes: C5DFI0_LACTC and C5DEZ0_LACTC

2745. fatty acid transport (reversible) (r_1774_REV)
   palmitate [peroxisome] → palmitate [cytoplasm]
   Genes: C5DFI0_LACTC and C5DEZ0_LACTC

2746. palmitate transport, cytoplasm-ER membrane (r_3510)
   palmitate [cytoplasm] → palmitate [endoplasmic reticulum membrane]

2747. palmitate transport, cytoplasm-ER membrane (reversible) (r_3510_REV)
   palmitate [endoplasmic reticulum membrane] → palmitate [cytoplasm]

2748. hexadecanoate (n-C16:0) transport, cytoplasm-lipid particle (r_3571)
   palmitate [cytoplasm] → palmitate [lipid particle]

2749. hexadecanoate (n-C16:0) transport, cytoplasm-lipid particle (reversible) (r_3571_REV)
   palmitate [lipid particle] → palmitate [cytoplasm]

2750. hexadecanoate (n-C16:0) transport (reversible) (r_1835_REV)
   palmitate [cytoplasm] → palmitate [extracellular]

2751. hexadecanoate (n-C16:0) transport (r_1835)
   palmitate [extracellular] → palmitate [cytoplasm]

2752. palmitate transport, cell envelope-cytoplasm (reversible) (r_3608_REV)
   palmitate [cytoplasm] → palmitate [cell envelope]

2753. palmitate transport, cell envelope-cytoplasm (r_3608)
   palmitate [cell envelope] → palmitate [cytoplasm]

2754. palmitate transport, mitochondrial membrane-cytoplasm (reversible) (r_3678_REV)
   palmitate [cytoplasm] → palmitate [mitochondrial membrane]

2755. palmitate transport, mitochondrial membrane-cytoplasm (r_3678)
   palmitate [mitochondrial membrane] → palmitate [cytoplasm]

2756. fatty acid transport (r_1776)
   octanoate [cytoplasm] → octanoate [peroxisome]

2757. fatty acid transport (reversible) (r_1776_REV)
   octanoate [peroxisome] → octanoate [cytoplasm]

2758. octanoate (n-C8:0) transport (reversible) (r_2184_REV)
   octanoate [cytoplasm] → octanoate [extracellular]

2759. octanoate (n-C8:0) transport (r_2184)
   octanoate [extracellular] → octanoate [cytoplasm]

2760. glucose transport, vacuolar (r_1805)
   D-glucose [cytoplasm] → D-glucose [vacuole]
   Genes: C5E2K4_LACTC

2761. glucose transport, vacuolar (reversible) (r_1805_REV)
   D-glucose [vacuole] → D-glucose [cytoplasm]
   Genes: C5E2K4_LACTC

2762. sucrose glucohydrolase (reversible) (r_4317_REV), EC 3.2.1.10
   D-fructose + D-glucose → H2O + sucrose  (cytoplasm)
   Genes: C5DJ17_LACTC or C5DNS6_LACTC or C5DC62_LACTC or C5E2I7_LACTC
   Note: NOTES: added after new annotation (PR #142)

2763. sucrose glucohydrolase (r_4317), EC 3.2.1.10
   H2O + sucrose → D-fructose + D-glucose  (cytoplasm)
   Genes: C5DJ17_LACTC or C5DNS6_LACTC or C5DC62_LACTC or C5E2I7_LACTC
   Note: NOTES: added after new annotation (PR #142)

2764. Probable metabolite transport protein YBR241C (r_4168)
   D-fructose [cytoplasm] → D-fructose [vacuole]
   Genes: C5E2K4_LACTC
   Note: NOTES: added after new annotation (PR #142)

2765. Probable metabolite transport protein YBR241C (reversible) (r_4168_REV)
   D-fructose [vacuole] → D-fructose [cytoplasm]
   Genes: C5E2K4_LACTC
   Note: NOTES: added after new annotation (PR #142)

2766. Isomaltose 6-alpha-D-glucanohydrolase (reversible) (r_4318_REV), EC 3.2.1.10
   D-glucose + alpha-D-Glucose → H2O + Isomaltose  (cytoplasm)
   Genes: C5DJ17_LACTC or C5DNS6_LACTC or C5DC62_LACTC or C5E2I7_LACTC
   Note: NOTES: added after new annotation (PR #142)

2767. Isomaltose 6-alpha-D-glucanohydrolase (r_4318), EC 3.2.1.10
   H2O + Isomaltose → D-glucose + alpha-D-Glucose  (cytoplasm)
   Genes: C5DJ17_LACTC or C5DNS6_LACTC or C5DC62_LACTC or C5E2I7_LACTC
   Note: NOTES: added after new annotation (PR #142)

2768. Dextrin 6-alpha-D-glucanohydrolase (reversible) (r_4319_REV), EC 3.2.1.10
   2 D-glucose → 2 H2O + Dextrin  (cytoplasm)
   Genes: C5DJ17_LACTC or C5DNS6_LACTC or C5DC62_LACTC or C5E2I7_LACTC
   Note: NOTES: added after new annotation (PR #142)

2769. Dextrin 6-alpha-D-glucanohydrolase (r_4319), EC 3.2.1.10
   2 H2O + Dextrin → 2 D-glucose  (cytoplasm)
   Genes: C5DJ17_LACTC or C5DNS6_LACTC or C5DC62_LACTC or C5E2I7_LACTC
   Note: NOTES: added after new annotation (PR #142)

2770. beta-glucosidase (methyl-alpha-D-glucoside) (reversible) (r_4390_REV), EC 3.2.1.21
   D-glucose + methanol → H2O + methyl alpha-D-glucopyranoside  (cytoplasm)
   Note: NOTES: added after the Biolog update (PR #149); seed:rxn09978;methyl alpha-D-glucopyranoside_C Source

2771. beta-glucosidase (methyl-alpha-D-glucoside) (r_4390), EC 3.2.1.21
   H2O + methyl alpha-D-glucopyranoside → D-glucose + methanol  (cytoplasm)
   Note: NOTES: added after the Biolog update (PR #149); seed:rxn09978;methyl alpha-D-glucopyranoside_C Source

2772. Methanol diffusion (r_4391)
   methanol [cytoplasm] → methanol [extracellular]
   Note: NOTES: added after the Biolog update (PR #149); rhea:34871;methyl alpha-D-glucopyranoside_C Source

2773. Methanol diffusion (reversible) (r_4391_REV)
   methanol [extracellular] → methanol [cytoplasm]
   Note: NOTES: added after the Biolog update (PR #149); rhea:34871;methyl alpha-D-glucopyranoside_C Source

2774. alpha-Methyl-D-glucoside transport via proton symport (reversible) (r_4392_REV)
   H+ [cytoplasm] + methyl alpha-D-glucopyranoside [cytoplasm] → H+ [extracellular] + methyl alpha-D-glucopyranoside [extracellular]
   Note: NOTES: added after the Biolog update (PR #149); seed:rxn12524;methyl alpha-D-glucopyranoside_C Source

2775. alpha-Methyl-D-glucoside transport via proton symport (r_4392)
   H+ [extracellular] + methyl alpha-D-glucopyranoside [extracellular] → H+ [cytoplasm] + methyl alpha-D-glucopyranoside [cytoplasm]
   Note: NOTES: added after the Biolog update (PR #149); seed:rxn12524;methyl alpha-D-glucopyranoside_C Source

2776. Oligo-1,6-glucosidase IMA2 (EC 3.2.1.10) (Alpha-glucosidase) (Isomaltase 2) (reversible) (r_4338_REV)
   2 alpha-D-Glucose → H2O + Starch  (cytoplasm)
   Genes: C5DJ17_LACTC or C5DNS6_LACTC or C5DC62_LACTC or C5E2I7_LACTC
   Note: NOTES: added after new annotation (PR #142)

2777. Oligo-1,6-glucosidase IMA2 (EC 3.2.1.10) (Alpha-glucosidase) (Isomaltase 2) (r_4338)
   H2O + Starch → 2 alpha-D-Glucose  (cytoplasm)
   Genes: C5DJ17_LACTC or C5DNS6_LACTC or C5DC62_LACTC or C5E2I7_LACTC
   Note: NOTES: added after new annotation (PR #142)

2778. stachyose synthase (r_4586), EC 2.4.1.-
   sucrose + stachyose → 2 raffinose  (cytoplasm)
   Note: NOTES: metabolites observed in metabolomics data (PR #156)

2779. glycerol-3-phosphate shuttle (r_1809)
   glycerol 3-phosphate [cytoplasm] → glycerol 3-phosphate [mitochondrion]

2780. glycerol 3-phosphate transport, mitochondrion-mitochondrial membrane (r_3958)
   glycerol 3-phosphate [mitochondrion] → glycerol 3-phosphate [mitochondrial membrane]

2781. glycerol 3-phosphate transport, mitochondrion-mitochondrial membrane (reversible) (r_3958_REV)
   glycerol 3-phosphate [mitochondrial membrane] → glycerol 3-phosphate [mitochondrion]

2782. glycerol-3-phosphate shuttle (reversible) (r_1809_REV)
   glycerol 3-phosphate [mitochondrion] → glycerol 3-phosphate [cytoplasm]

2783. glycerol 3-phosphate transport, cytoplasm-ER membrane (r_3534)
   glycerol 3-phosphate [cytoplasm] → glycerol 3-phosphate [endoplasmic reticulum membrane]

2784. glycerol 3-phosphate transport, cytoplasm-ER membrane (reversible) (r_3534_REV)
   glycerol 3-phosphate [endoplasmic reticulum membrane] → glycerol 3-phosphate [cytoplasm]

2785. glycerol 3-phosphate transport, cytoplasm-lipid particle (r_3581)
   glycerol 3-phosphate [cytoplasm] → glycerol 3-phosphate [lipid particle]

2786. glycerol 3-phosphate transport, cytoplasm-lipid particle (reversible) (r_3581_REV)
   glycerol 3-phosphate [lipid particle] → glycerol 3-phosphate [cytoplasm]

2787. hydroxymethylglutaryl-CoA transport (r_1840)
   3-hydroxy-3-methylglutaryl-CoA [cytoplasm] → 3-hydroxy-3-methylglutaryl-CoA [mitochondrion]

2788. hydroxymethylglutaryl-CoA transport (reversible) (r_1840_REV)
   3-hydroxy-3-methylglutaryl-CoA [mitochondrion] → 3-hydroxy-3-methylglutaryl-CoA [cytoplasm]

2789. hypoxanthine transport (r_1842)
   hypoxanthine [extracellular] → hypoxanthine [cytoplasm]

2790. hypoxanthine transport (reversible) (r_1842_REV)
   hypoxanthine [cytoplasm] → hypoxanthine [extracellular]

2791. indole-3-acetaldehyde transport (r_1844)
   indol-3-ylacetaldehyde [cytoplasm] → indol-3-ylacetaldehyde [mitochondrion]

2792. indole-3-acetaldehyde transport (reversible) (r_1844_REV)
   indol-3-ylacetaldehyde [mitochondrion] → indol-3-ylacetaldehyde [cytoplasm]

2793. indole-3-acetaldehyde transport (r_1845)
   indol-3-ylacetaldehyde [cytoplasm] → indol-3-ylacetaldehyde [extracellular]

2794. indole-3-acetaldehyde transport (reversible) (r_1845_REV)
   indol-3-ylacetaldehyde [extracellular] → indol-3-ylacetaldehyde [cytoplasm]

2795. Indole-3-acetaldehyde:NAD+ oxidoreductase (r_4294), EC 1.2.1.3
   H2O + indol-3-ylacetaldehyde + NAD → 2 H+ + indole-3-acetate + NADH  (cytoplasm)
   Genes: C5DGE1_LACTC
   Note: NOTES: added after new annotation (PR #142)

2796. indole-3-acetate transport (r_1846)
   indole-3-acetate [cytoplasm] → indole-3-acetate [mitochondrion]

2797. indole-3-acetate transport (reversible) (r_1846_REV)
   indole-3-acetate [mitochondrion] → indole-3-acetate [cytoplasm]

2798. L-arabinitol transport (r_1876)
   L-arabinitol [extracellular] → L-arabinitol [cytoplasm]

2799. L-arabinitol:NAD+ 4-oxidoreductase (L-xylulose-forming) (r_4489), EC 1.1.1.12
   L-arabinitol + NAD → H+ + NADH + L-xylulose  (cytoplasm)
   Note: NOTES: added after the Biolog update (PR #149); rhea:16381;D-arabinose_C Source

2800. L-arabinitol transport (reversible) (r_1876_REV)
   L-arabinitol [cytoplasm] → L-arabinitol [extracellular]

2801. L-arabinoase transport (r_1877)
   L-arabinose [extracellular] → L-arabinose [cytoplasm]
   Genes: C5DDE9_LACTC or C5DC63_LACTC or C5DHA8_LACTC

2802. L-arabinoase transport (reversible) (r_1877_REV)
   L-arabinose [cytoplasm] → L-arabinose [extracellular]
   Genes: C5DDE9_LACTC or C5DC63_LACTC or C5DHA8_LACTC

2803. L-erythro-4-hydroxyglutamate transport (r_1884)
   erythro-4-hydroxy-L-glutamic acid [cytoplasm] → erythro-4-hydroxy-L-glutamic acid [mitochondrion]

2804. L-erythro-4-hydroxyglutamate transport (reversible) (r_1884_REV)
   erythro-4-hydroxy-L-glutamic acid [mitochondrion] → erythro-4-hydroxy-L-glutamic acid [cytoplasm]

2805. L-erythro-4-hydroxyglutamate transport (r_1885)
   erythro-4-hydroxy-L-glutamic acid [cytoplasm] → erythro-4-hydroxy-L-glutamic acid [peroxisome]

2806. L-erythro-4-hydroxyglutamate transport (reversible) (r_1885_REV)
   erythro-4-hydroxy-L-glutamic acid [peroxisome] → erythro-4-hydroxy-L-glutamic acid [cytoplasm]

2807. L-glutamate 5-semialdehyde dehydratase (r_1887)
   L-glutamic 5-semialdehyde → 1-pyrroline-5-carboxylate + H+ + H2O  (cytoplasm)

2808. L-glutamate 5-semialdehyde dehydratase (reversible) (r_1887_REV)
   1-pyrroline-5-carboxylate + H+ + H2O → L-glutamic 5-semialdehyde  (cytoplasm)

2809. L-homoserine transport (r_1895)
   L-homoserine [extracellular] → L-homoserine [cytoplasm]

2810. L-homoserine transport (reversible) (r_1895_REV)
   L-homoserine [cytoplasm] → L-homoserine [extracellular]

2811. L-sorbitol transport (r_1908)
   L-glucitol [extracellular] → L-glucitol [cytoplasm]
   Genes: C5DDE9_LACTC or C5DC63_LACTC or C5DHA8_LACTC

2812. L-sorbitol transport (reversible) (r_1908_REV)
   L-glucitol [cytoplasm] → L-glucitol [extracellular]
   Genes: C5DDE9_LACTC or C5DC63_LACTC or C5DHA8_LACTC

2813. mannan transport (r_1932)
   mannan [cytoplasm] → mannan [endoplasmic reticulum]

2814. mannan transport (reversible) (r_1932_REV)
   mannan [endoplasmic reticulum] → mannan [cytoplasm]

2815. palmitoyl-CoA transport (r_1995)
   palmitoyl-CoA [cytoplasm] → palmitoyl-CoA [endoplasmic reticulum]

2816. palmitoyl-CoA transport (reversible) (r_1995_REV)
   palmitoyl-CoA [endoplasmic reticulum] → palmitoyl-CoA [cytoplasm]

2817. palmitoyl-CoA transport, cytoplasm-ER membrane (r_3517)
   palmitoyl-CoA [cytoplasm] → palmitoyl-CoA [endoplasmic reticulum membrane]

2818. palmitoyl-CoA transport, cytoplasm-ER membrane (reversible) (r_3517_REV)
   palmitoyl-CoA [endoplasmic reticulum membrane] → palmitoyl-CoA [cytoplasm]

2819. palmitoyl-CoA transport, cytoplasm-lipid particle (r_3577)
   palmitoyl-CoA [cytoplasm] → palmitoyl-CoA [lipid particle]

2820. palmitoyl-CoA transport, cytoplasm-lipid particle (reversible) (r_3577_REV)
   palmitoyl-CoA [lipid particle] → palmitoyl-CoA [cytoplasm]

2821. panthetheine 4'-phosphate transport (r_1996)
   pantetheine 4'-phosphate [cytoplasm] → pantetheine 4'-phosphate [mitochondrion]

2822. panthetheine-phosphate adenylyltransferase (r_1997)
   ATP + H+ + pantetheine 4'-phosphate → 3'-dephospho-CoA + diphosphate  (mitochondrion)

2823. panthetheine 4'-phosphate transport (reversible) (r_1996_REV)
   pantetheine 4'-phosphate [mitochondrion] → pantetheine 4'-phosphate [cytoplasm]

2824. protoporphyrinogen IX transport (r_2022)
   protoporphyrinogen [cytoplasm] → protoporphyrinogen [mitochondrion]

2825. protoporphyrinogen IX transport (reversible) (r_2022_REV)
   protoporphyrinogen [mitochondrion] → protoporphyrinogen [cytoplasm]

2826. PRPP transport (r_2023)
   PRPP [cytoplasm] → PRPP [mitochondrion]

2827. PRPP transport (reversible) (r_2023_REV)
   PRPP [mitochondrion] → PRPP [cytoplasm]

2828. pyridoxamine kinase (r_2026)
   ATP + pyridoxamine → ADP + H+ + pyridoxamine 5'-phosphate  (cytoplasm)

2829. pyridoxamine phosphatase (r_2027)
   H2O + pyridoxamine 5'-phosphate → phosphate + pyridoxamine  (cytoplasm)

2830. squalene transport (r_2053)
   squalene [cytoplasm] → squalene [endoplasmic reticulum]

2831. squalene transport (reversible) (r_2053_REV)
   squalene [endoplasmic reticulum] → squalene [cytoplasm]

2832. squalene-2,3-epoxide transport (r_2054)
   (S)-2,3-epoxysqualene [endoplasmic reticulum] → (S)-2,3-epoxysqualene [cytoplasm]

2833. squalene-2,3-epoxide transport (reversible) (r_2054_REV)
   (S)-2,3-epoxysqualene [cytoplasm] → (S)-2,3-epoxysqualene [endoplasmic reticulum]

2834. thymidine kinase (ATP:thymidine) (r_2074)
   ATP + thymidine → ADP + dTMP + H+  (cytoplasm)

2835. thymidine transport (r_2075)
   thymidine [extracellular] → thymidine [cytoplasm]

2836. thymidine transport (reversible) (r_2075_REV)
   thymidine [cytoplasm] → thymidine [extracellular]

2837. tryptophol transport (r_2084)
   tryptophol [cytoplasm] → tryptophol [extracellular]

2838. tryptophol transport (reversible) (r_2084_REV)
   tryptophol [extracellular] → tryptophol [cytoplasm]

2839. tryptophol transport (r_2085)
   tryptophol [cytoplasm] → tryptophol [mitochondrion]

2840. tryptophol transport (reversible) (r_2085_REV)
   tryptophol [mitochondrion] → tryptophol [cytoplasm]

2841. xanthine transport (r_2101)
   9H-xanthine [extracellular] → 9H-xanthine [cytoplasm]

2842. xanthine transport (reversible) (r_2101_REV)
   9H-xanthine [cytoplasm] → 9H-xanthine [extracellular]

2843. 14-demethyllanosterol transport (r_2136)
   14-demethyllanosterol [extracellular] → 14-demethyllanosterol [cytoplasm]

2844. 14-demethyllanosterol transport (reversible) (r_2136_REV)
   14-demethyllanosterol [cytoplasm] → 14-demethyllanosterol [extracellular]

2845. butyrate (n-C4:0) transport (r_2190)
   butyrate [extracellular] → butyrate [cytoplasm]
   Genes: C5DMJ1_LACTC

2846. butyrate (n-C4:0) transport, cytoplasm-peroxisome (r_2229)
   butyrate [cytoplasm] → butyrate [peroxisome]

2847. butyrate (n-C4:0) transport, cytoplasm-peroxisome (reversible) (r_2229_REV)
   butyrate [peroxisome] → butyrate [cytoplasm]

2848. butyrate (n-C4:0) transport (reversible) (r_2190_REV)
   butyrate [cytoplasm] → butyrate [extracellular]
   Genes: C5DMJ1_LACTC

2849. hexanoate (n-C6:0) transport (r_2191)
   hexanoate [extracellular] → hexanoate [cytoplasm]
   Genes: C5DMJ1_LACTC

2850. hexanoate (n-C6:0) transport, cytoplasm-peroxisome (r_2230)
   hexanoate [cytoplasm] → hexanoate [peroxisome]

2851. hexanoate (n-C6:0) transport, cytoplasm-peroxisome (reversible) (r_2230_REV)
   hexanoate [peroxisome] → hexanoate [cytoplasm]

2852. hexanoate (n-C6:0) transport (reversible) (r_2191_REV)
   hexanoate [cytoplasm] → hexanoate [extracellular]
   Genes: C5DMJ1_LACTC

2853. lysoPC acyltransferase (1-16:0, 2-16:1), mitochondrial membrane (r_2812)
   1-acylglycerophosphocholine (16:0) + palmitoleoyl-CoA(4-) → phosphatidylcholine (1-16:0, 2-16:1) + CoA  (mitochondrial membrane)

2854. phosphatidylcholine (1-16:0, 2-16:1) transport, ER membrane-mitochondrial membrane (reversible) (r_3781_REV)
   phosphatidylcholine (1-16:0, 2-16:1) [mitochondrial membrane] → phosphatidylcholine (1-16:0, 2-16:1) [endoplasmic reticulum membrane]

2855. phosphatidylcholine (1-16:0, 2-16:1) transport, ER membrane-lipid particle (r_3731)
   phosphatidylcholine (1-16:0, 2-16:1) [endoplasmic reticulum membrane] → phosphatidylcholine (1-16:0, 2-16:1) [lipid particle]

2856. phosphatidylcholine (1-16:0, 2-16:1) transport, ER membrane-lipid particle (reversible) (r_3731_REV)
   phosphatidylcholine (1-16:0, 2-16:1) [lipid particle] → phosphatidylcholine (1-16:0, 2-16:1) [endoplasmic reticulum membrane]

2857. phosphatidylcholine (1-16:0, 2-16:1) transport, ER membrane-mitochondrial membrane (r_3781)
   phosphatidylcholine (1-16:0, 2-16:1) [endoplasmic reticulum membrane] → phosphatidylcholine (1-16:0, 2-16:1) [mitochondrial membrane]

2858. phosphatidylcholine (1-16:0, 2-16:1) transport, ER membrane-cell envelope (r_3877)
   phosphatidylcholine (1-16:0, 2-16:1) [endoplasmic reticulum membrane] → phosphatidylcholine (1-16:0, 2-16:1) [cell envelope]

2859. phosphatidylcholine (1-16:0, 2-16:1) transport, ER membrane-cell envelope (reversible) (r_3877_REV)
   phosphatidylcholine (1-16:0, 2-16:1) [cell envelope] → phosphatidylcholine (1-16:0, 2-16:1) [endoplasmic reticulum membrane]

2860. lysoPC acyltransferase (1-16:0, 2-18:1), mitochondrial membrane (r_2813)
   1-acylglycerophosphocholine (16:0) + oleoyl-CoA → phosphatidylcholine (1-16:0, 2-18:1) + CoA  (mitochondrial membrane)

2861. phosphatidylcholine (1-16:0, 2-18:1) transport, ER membrane-mitochondrial membrane (reversible) (r_3785_REV)
   phosphatidylcholine (1-16:0, 2-18:1) [mitochondrial membrane] → phosphatidylcholine (1-16:0, 2-18:1) [endoplasmic reticulum membrane]

2862. phosphatidylcholine (1-16:0, 2-18:1) transport, ER membrane-lipid particle (r_3735)
   phosphatidylcholine (1-16:0, 2-18:1) [endoplasmic reticulum membrane] → phosphatidylcholine (1-16:0, 2-18:1) [lipid particle]

2863. phosphatidylcholine (1-16:0, 2-18:1) transport, ER membrane-lipid particle (reversible) (r_3735_REV)
   phosphatidylcholine (1-16:0, 2-18:1) [lipid particle] → phosphatidylcholine (1-16:0, 2-18:1) [endoplasmic reticulum membrane]

2864. phosphatidylcholine (1-16:0, 2-18:1) transport, ER membrane-mitochondrial membrane (r_3785)
   phosphatidylcholine (1-16:0, 2-18:1) [endoplasmic reticulum membrane] → phosphatidylcholine (1-16:0, 2-18:1) [mitochondrial membrane]

2865. phosphatidylcholine (1-16:0, 2-18:1) transport, ER membrane-cell envelope (r_3881)
   phosphatidylcholine (1-16:0, 2-18:1) [endoplasmic reticulum membrane] → phosphatidylcholine (1-16:0, 2-18:1) [cell envelope]

2866. phosphatidylcholine (1-16:0, 2-18:1) transport, ER membrane-cell envelope (reversible) (r_3881_REV)
   phosphatidylcholine (1-16:0, 2-18:1) [cell envelope] → phosphatidylcholine (1-16:0, 2-18:1) [endoplasmic reticulum membrane]

2867. lysoPC acyltransferase (1-16:1, 2-16:1), mitochondrial membrane (r_2814)
   1-acylglycerophosphocholine (16:1) + palmitoleoyl-CoA(4-) → phosphatidylcholine (1-16:1, 2-16:1) + CoA  (mitochondrial membrane)

2868. phosphatidylcholine (1-16:1, 2-16:1) transport, ER membrane-mitochondrial membrane (reversible) (r_3782_REV)
   phosphatidylcholine (1-16:1, 2-16:1) [mitochondrial membrane] → phosphatidylcholine (1-16:1, 2-16:1) [endoplasmic reticulum membrane]

2869. phosphatidylcholine (1-16:1, 2-16:1) transport, ER membrane-lipid particle (r_3732)
   phosphatidylcholine (1-16:1, 2-16:1) [endoplasmic reticulum membrane] → phosphatidylcholine (1-16:1, 2-16:1) [lipid particle]

2870. phosphatidylcholine (1-16:1, 2-16:1) transport, ER membrane-lipid particle (reversible) (r_3732_REV)
   phosphatidylcholine (1-16:1, 2-16:1) [lipid particle] → phosphatidylcholine (1-16:1, 2-16:1) [endoplasmic reticulum membrane]

2871. phosphatidylcholine (1-16:1, 2-16:1) transport, ER membrane-mitochondrial membrane (r_3782)
   phosphatidylcholine (1-16:1, 2-16:1) [endoplasmic reticulum membrane] → phosphatidylcholine (1-16:1, 2-16:1) [mitochondrial membrane]

2872. phosphatidylcholine (1-16:1, 2-16:1) transport, ER membrane-cell envelope (r_3878)
   phosphatidylcholine (1-16:1, 2-16:1) [endoplasmic reticulum membrane] → phosphatidylcholine (1-16:1, 2-16:1) [cell envelope]

2873. phosphatidylcholine (1-16:1, 2-16:1) transport, ER membrane-cell envelope (reversible) (r_3878_REV)
   phosphatidylcholine (1-16:1, 2-16:1) [cell envelope] → phosphatidylcholine (1-16:1, 2-16:1) [endoplasmic reticulum membrane]

2874. lysoPC acyltransferase (1-16:1, 2-18:1), mitochondrial membrane (r_2815)
   1-acylglycerophosphocholine (16:1) + oleoyl-CoA → phosphatidylcholine (1-16:1, 2-18:1) + CoA  (mitochondrial membrane)

2875. phosphatidylcholine (1-16:1, 2-18:1) transport, ER membrane-mitochondrial membrane (reversible) (r_3786_REV)
   phosphatidylcholine (1-16:1, 2-18:1) [mitochondrial membrane] → phosphatidylcholine (1-16:1, 2-18:1) [endoplasmic reticulum membrane]

2876. phosphatidylcholine (1-16:1, 2-18:1) transport, ER membrane-lipid particle (r_3736)
   phosphatidylcholine (1-16:1, 2-18:1) [endoplasmic reticulum membrane] → phosphatidylcholine (1-16:1, 2-18:1) [lipid particle]

2877. phosphatidylcholine (1-16:1, 2-18:1) transport, ER membrane-lipid particle (reversible) (r_3736_REV)
   phosphatidylcholine (1-16:1, 2-18:1) [lipid particle] → phosphatidylcholine (1-16:1, 2-18:1) [endoplasmic reticulum membrane]

2878. phosphatidylcholine (1-16:1, 2-18:1) transport, ER membrane-mitochondrial membrane (r_3786)
   phosphatidylcholine (1-16:1, 2-18:1) [endoplasmic reticulum membrane] → phosphatidylcholine (1-16:1, 2-18:1) [mitochondrial membrane]

2879. phosphatidylcholine (1-16:1, 2-18:1) transport, ER membrane-cell envelope (r_3882)
   phosphatidylcholine (1-16:1, 2-18:1) [endoplasmic reticulum membrane] → phosphatidylcholine (1-16:1, 2-18:1) [cell envelope]

2880. phosphatidylcholine (1-16:1, 2-18:1) transport, ER membrane-cell envelope (reversible) (r_3882_REV)
   phosphatidylcholine (1-16:1, 2-18:1) [cell envelope] → phosphatidylcholine (1-16:1, 2-18:1) [endoplasmic reticulum membrane]

2881. lysoPC acyltransferase (1-18:0, 2-16:1), mitochondrial membrane (r_2816)
   1-acylglycerophosphocholine (18:0) + palmitoleoyl-CoA(4-) → phosphatidylcholine (1-18:0, 2-16:1) + CoA  (mitochondrial membrane)

2882. phosphatidylcholine (1-18:0, 2-16:1) transport, ER membrane-mitochondrial membrane (reversible) (r_3783_REV)
   phosphatidylcholine (1-18:0, 2-16:1) [mitochondrial membrane] → phosphatidylcholine (1-18:0, 2-16:1) [endoplasmic reticulum membrane]

2883. phosphatidylcholine (1-18:0, 2-16:1) transport, ER membrane-lipid particle (r_3733)
   phosphatidylcholine (1-18:0, 2-16:1) [endoplasmic reticulum membrane] → phosphatidylcholine (1-18:0, 2-16:1) [lipid particle]

2884. phosphatidylcholine (1-18:0, 2-16:1) transport, ER membrane-lipid particle (reversible) (r_3733_REV)
   phosphatidylcholine (1-18:0, 2-16:1) [lipid particle] → phosphatidylcholine (1-18:0, 2-16:1) [endoplasmic reticulum membrane]

2885. phosphatidylcholine (1-18:0, 2-16:1) transport, ER membrane-mitochondrial membrane (r_3783)
   phosphatidylcholine (1-18:0, 2-16:1) [endoplasmic reticulum membrane] → phosphatidylcholine (1-18:0, 2-16:1) [mitochondrial membrane]

2886. phosphatidylcholine (1-18:0, 2-16:1) transport, ER membrane-cell envelope (r_3879)
   phosphatidylcholine (1-18:0, 2-16:1) [endoplasmic reticulum membrane] → phosphatidylcholine (1-18:0, 2-16:1) [cell envelope]

2887. phosphatidylcholine (1-18:0, 2-16:1) transport, ER membrane-cell envelope (reversible) (r_3879_REV)
   phosphatidylcholine (1-18:0, 2-16:1) [cell envelope] → phosphatidylcholine (1-18:0, 2-16:1) [endoplasmic reticulum membrane]

2888. lysoPC acyltransferase (1-18:0, 2-18:1), mitochondrial membrane (r_2817)
   1-acylglycerophosphocholine (18:0) + oleoyl-CoA → phosphatidylcholine (1-18:0, 2-18:1) + CoA  (mitochondrial membrane)

2889. phosphatidylcholine (1-18:0, 2-18:1) transport, ER membrane-mitochondrial membrane (reversible) (r_3787_REV)
   phosphatidylcholine (1-18:0, 2-18:1) [mitochondrial membrane] → phosphatidylcholine (1-18:0, 2-18:1) [endoplasmic reticulum membrane]

2890. phosphatidylcholine (1-18:0, 2-18:1) transport, ER membrane-lipid particle (r_3737)
   phosphatidylcholine (1-18:0, 2-18:1) [endoplasmic reticulum membrane] → phosphatidylcholine (1-18:0, 2-18:1) [lipid particle]

2891. phosphatidylcholine (1-18:0, 2-18:1) transport, ER membrane-lipid particle (reversible) (r_3737_REV)
   phosphatidylcholine (1-18:0, 2-18:1) [lipid particle] → phosphatidylcholine (1-18:0, 2-18:1) [endoplasmic reticulum membrane]

2892. phosphatidylcholine (1-18:0, 2-18:1) transport, ER membrane-mitochondrial membrane (r_3787)
   phosphatidylcholine (1-18:0, 2-18:1) [endoplasmic reticulum membrane] → phosphatidylcholine (1-18:0, 2-18:1) [mitochondrial membrane]

2893. phosphatidylcholine (1-18:0, 2-18:1) transport, ER membrane-cell envelope (r_3883)
   phosphatidylcholine (1-18:0, 2-18:1) [endoplasmic reticulum membrane] → phosphatidylcholine (1-18:0, 2-18:1) [cell envelope]

2894. phosphatidylcholine (1-18:0, 2-18:1) transport, ER membrane-cell envelope (reversible) (r_3883_REV)
   phosphatidylcholine (1-18:0, 2-18:1) [cell envelope] → phosphatidylcholine (1-18:0, 2-18:1) [endoplasmic reticulum membrane]

2895. lysoPC acyltransferase (1-18:1, 2-16:1), mitochondrial membrane (r_2818)
   1-acylglycerophosphocholine (18:1) + palmitoleoyl-CoA(4-) → phosphatidylcholine (1-18:1, 2-16:1) + CoA  (mitochondrial membrane)

2896. phosphatidylcholine (1-18:1, 2-16:1) transport, ER membrane-mitochondrial membrane (reversible) (r_3784_REV)
   phosphatidylcholine (1-18:1, 2-16:1) [mitochondrial membrane] → phosphatidylcholine (1-18:1, 2-16:1) [endoplasmic reticulum membrane]

2897. phosphatidylcholine (1-18:1, 2-16:1) transport, ER membrane-lipid particle (r_3734)
   phosphatidylcholine (1-18:1, 2-16:1) [endoplasmic reticulum membrane] → phosphatidylcholine (1-18:1, 2-16:1) [lipid particle]

2898. phosphatidylcholine (1-18:1, 2-16:1) transport, ER membrane-lipid particle (reversible) (r_3734_REV)
   phosphatidylcholine (1-18:1, 2-16:1) [lipid particle] → phosphatidylcholine (1-18:1, 2-16:1) [endoplasmic reticulum membrane]

2899. phosphatidylcholine (1-18:1, 2-16:1) transport, ER membrane-mitochondrial membrane (r_3784)
   phosphatidylcholine (1-18:1, 2-16:1) [endoplasmic reticulum membrane] → phosphatidylcholine (1-18:1, 2-16:1) [mitochondrial membrane]

2900. phosphatidylcholine (1-18:1, 2-16:1) transport, ER membrane-cell envelope (r_3880)
   phosphatidylcholine (1-18:1, 2-16:1) [endoplasmic reticulum membrane] → phosphatidylcholine (1-18:1, 2-16:1) [cell envelope]

2901. phosphatidylcholine (1-18:1, 2-16:1) transport, ER membrane-cell envelope (reversible) (r_3880_REV)
   phosphatidylcholine (1-18:1, 2-16:1) [cell envelope] → phosphatidylcholine (1-18:1, 2-16:1) [endoplasmic reticulum membrane]

2902. lysoPC acyltransferase (1-18:1, 2-18:1), mitochondrial membrane (r_2819)
   1-acylglycerophosphocholine (18:1) + oleoyl-CoA → phosphatidylcholine (1-18:1, 2-18:1) + CoA  (mitochondrial membrane)

2903. phosphatidylcholine (1-18:1, 2-18:1) transport, ER membrane-mitochondrial membrane (reversible) (r_3788_REV)
   phosphatidylcholine (1-18:1, 2-18:1) [mitochondrial membrane] → phosphatidylcholine (1-18:1, 2-18:1) [endoplasmic reticulum membrane]

2904. phosphatidylcholine (1-18:1, 2-18:1) transport, ER membrane-lipid particle (r_3738)
   phosphatidylcholine (1-18:1, 2-18:1) [endoplasmic reticulum membrane] → phosphatidylcholine (1-18:1, 2-18:1) [lipid particle]

2905. phosphatidylcholine (1-18:1, 2-18:1) transport, ER membrane-lipid particle (reversible) (r_3738_REV)
   phosphatidylcholine (1-18:1, 2-18:1) [lipid particle] → phosphatidylcholine (1-18:1, 2-18:1) [endoplasmic reticulum membrane]

2906. phosphatidylcholine (1-18:1, 2-18:1) transport, ER membrane-mitochondrial membrane (r_3788)
   phosphatidylcholine (1-18:1, 2-18:1) [endoplasmic reticulum membrane] → phosphatidylcholine (1-18:1, 2-18:1) [mitochondrial membrane]

2907. phosphatidylcholine (1-18:1, 2-18:1) transport, ER membrane-cell envelope (r_3884)
   phosphatidylcholine (1-18:1, 2-18:1) [endoplasmic reticulum membrane] → phosphatidylcholine (1-18:1, 2-18:1) [cell envelope]

2908. phosphatidylcholine (1-18:1, 2-18:1) transport, ER membrane-cell envelope (reversible) (r_3884_REV)
   phosphatidylcholine (1-18:1, 2-18:1) [cell envelope] → phosphatidylcholine (1-18:1, 2-18:1) [endoplasmic reticulum membrane]

2909. malonyl-CoA transport, cytoplasm-ER membrane (r_3514)
   malonyl-CoA [cytoplasm] → malonyl-CoA [endoplasmic reticulum membrane]

2910. malonyl-CoA transport, cytoplasm-ER membrane (reversible) (r_3514_REV)
   malonyl-CoA [endoplasmic reticulum membrane] → malonyl-CoA [cytoplasm]

2911. lauroyl-CoA transport, cytoplasm-ER membrane (r_3515)
   lauroyl-CoA [cytoplasm] → lauroyl-CoA [endoplasmic reticulum membrane]

2912. lauroyl-CoA transport, cytoplasm-ER membrane (reversible) (r_3515_REV)
   lauroyl-CoA [endoplasmic reticulum membrane] → lauroyl-CoA [cytoplasm]

2913. lauroyl-CoA transport, cytoplasm-lipid particle (r_3575)
   lauroyl-CoA [cytoplasm] → lauroyl-CoA [lipid particle]

2914. lauroyl-CoA transport, cytoplasm-lipid particle (reversible) (r_3575_REV)
   lauroyl-CoA [lipid particle] → lauroyl-CoA [cytoplasm]

2915. myristoyl-CoA transport, cytoplasm-ER membrane (r_3516)
   myristoyl-CoA [cytoplasm] → myristoyl-CoA [endoplasmic reticulum membrane]

2916. myristoyl-CoA transport, cytoplasm-ER membrane (reversible) (r_3516_REV)
   myristoyl-CoA [endoplasmic reticulum membrane] → myristoyl-CoA [cytoplasm]

2917. myristoyl-CoA transport, cytoplasm-lipid particle (r_3576)
   myristoyl-CoA [cytoplasm] → myristoyl-CoA [lipid particle]

2918. myristoyl-CoA transport, cytoplasm-lipid particle (reversible) (r_3576_REV)
   myristoyl-CoA [lipid particle] → myristoyl-CoA [cytoplasm]

2919. palmitoleoyl-CoA transport, cytoplasm-ER membrane (r_3518)
   palmitoleoyl-CoA(4-) [cytoplasm] → palmitoleoyl-CoA(4-) [endoplasmic reticulum membrane]

2920. palmitoleoyl-CoA transport, cytoplasm-ER membrane (reversible) (r_3518_REV)
   palmitoleoyl-CoA(4-) [endoplasmic reticulum membrane] → palmitoleoyl-CoA(4-) [cytoplasm]

2921. palmitoleoyl-CoA transport, cytoplasm-lipid particle (r_3578)
   palmitoleoyl-CoA(4-) [cytoplasm] → palmitoleoyl-CoA(4-) [lipid particle]

2922. palmitoleoyl-CoA transport, cytoplasm-lipid particle (reversible) (r_3578_REV)
   palmitoleoyl-CoA(4-) [lipid particle] → palmitoleoyl-CoA(4-) [cytoplasm]

2923. palmitoleoyl-CoA transport, cytoplasm-mitochondrial membrane (r_3670)
   palmitoleoyl-CoA(4-) [cytoplasm] → palmitoleoyl-CoA(4-) [mitochondrial membrane]